Organism: Arabidopsis thaliana
Source: MapMan bin assignment (PLAZA 5.0)

Subgroup 1 (6):
- AT1G09060 (JmjC domain protein JMJ24)
- AT1G11950 (Transcription factor jumonji (jmjC) domain-containing protein)
- AT1G62310 (transcription factor jumonji (jmjC) domain-containing protein)
- AT4G00990 (Transcription factor jumonji (jmjC) domain-containing protein)
- B160 (protein B160)
- IBM1 (Transcription factor jumonji (jmjC) domain-containing protein)

Subgroup 2 (1):
- AT1G63490 (transcription factor jumonji (jmjC) domain-containing protein)

Subgroup 3 (2):
AT5G06550, AT1G78280

Subgroup 4 (5):
JMJ14, PKDM7D, MEE27, JMJ18, AT2G38950

Subgroup 5 (1):
AT5G46910

Subgroup 6 (2):
- ELF6 (Zinc finger (C2H2 type) family protein / transcription factor jumonji (jmj) family protein)
- REF6 (relative of early flowering 6)

Subgroup 7 (1):
AT5G63080

Subgroup 8 (1):
JMJD5

MapMan bin: Chromatin organisation > post-translational histone modification > histone lysine methylation > JmjC group histone demethylase activities
Identifier: 12.3.3.8
Parent bin: Chromatin organisation > post-translational histone modification > histone lysine methylation
Child terms with annotated genes: Chromatin organisation > post-translational histone modification > histone lysine methylation > JmjC group histone demethylase activities > histone demethylase (KDM3) (6); Chromatin organisation > post-translational histone modification > histone lysine methylation > JmjC group histone demethylase activities > histone demethylase (KDM5) (1); Chromatin organisation > post-translational histone modification > histone lysine methylation > JmjC group histone demethylase activities > histone demethylase (JMJD6) (2); Chromatin organisation > post-translational histone modification > histone lysine methylation > JmjC group histone demethylase activities > histone demethylase (PKDM7) (5); Chromatin organisation > post-translational histone modification > histone lysine methylation > JmjC group histone demethylase activities > histone demethylase (PKDM8) (1); Chromatin organisation > post-translational histone modification > histone lysine methylation > JmjC group histone demethylase activities > histone demethylase (PKDM9) (2); Chromatin organisation > post-translational histone modification > histone lysine methylation > JmjC group histone demethylase activities > histone demethylase (PKDM11) (1); Chromatin organisation > post-translational histone modification > histone lysine methylation > JmjC group histone demethylase activities > histone demethylase (PKDM12) (1)
